Pathway: Phosphotransferase system (PTS) - Arthrobacter jiangjiafuii
KEGG pathway ajg02060
Organism: Arthrobacter jiangjiafuii (Prokaryotes > Bacteria > Actinomycetota > Arthrobacter)
The steps and any description are KEGG's general ones. This genome's genes are matched to them by orthology.
Class: Environmental Information Processing > Membrane transport

## Interactions and regulation (reference wiring, genes placed by orthology)
  ptsP activates KKR91_00625 [ptsH] by phosphorylation.
  KKR91_00625 [ptsH] activates KKR91_00635 [fruA]/KKR91_13170 [fruB] by phosphorylation.
  KKR91_00640 [fruK] is linked to beta-D-Fructose 1,6-bisphosphate (relation type not given).

## Genes
  ptsP (KKR91_00630): phosphoenolpyruvate--protein phosphotransferase [K08483; EC 2.7.3.9]
  KKR91_00625: HPr family phosphocarrier protein [K02784]
  KKR91_00635: fructose-specific PTS transporter subunit EIIC [K02770; EC 2.7.1.202]
  KKR91_13170: PTS sugar transporter subunit IIA [K02768; EC 2.7.1.202]
  KKR91_00640: 1-phosphofructokinase family hexose kinase [K00882; EC 2.7.1.56]
